Organism: Niabella ginsenosidivorans. Proteins placed by automatic annotation (unreviewed entries).

Member: 3-hydroxyacyl-CoA dehydrogenase (EC 1.1.1.35). Genes: A8C56_16445 (A0A1A9I6L1)
  a (3S)-3-hydroxyacyl-CoA + NAD(+) = a 3-oxoacyl-CoA + NADH + H(+) [RHEA:22432]

Pathway: fatty acid beta-oxidation (lipid metabolism) in Niabella ginsenosidivorans.
